MapMan bin: Carbohydrate metabolism > nucleotide sugar biosynthesis > UDP-D-xylose biosynthesis
Species: Miscanthus sinensis
Database: MapMan bin assignment (PLAZA 5.0)
Identifier: 3.13.5
Parent bin: Carbohydrate metabolism > nucleotide sugar biosynthesis
Child terms with annotated genes: Carbohydrate metabolism > nucleotide sugar biosynthesis > UDP-D-xylose biosynthesis > UDP-D-glucuronic acid decarboxylase (11); Carbohydrate metabolism > nucleotide sugar biosynthesis > UDP-D-xylose biosynthesis > UDP-D-apiose / UPD-D-xylose synthetase (2)

Carbohydrate metabolism > nucleotide sugar biosynthesis > UDP-D-xylose biosynthesis > UDP-D-glucuronic acid decarboxylase (11):
Misin01G395000, Misin16G125400, Misin01G357900, Misin02G337800, Misin05G143300, Misin17G100900, Misin05G344800, Misin01G398500, Misin02G384900, Misin02G407800, Misin06G315900

Carbohydrate metabolism > nucleotide sugar biosynthesis > UDP-D-xylose biosynthesis > UDP-D-apiose / UPD-D-xylose synthetase (2):
Misin06G385800, MisinT217500
